MapMan bin: Lipid metabolism > fatty acid biosynthesis > plastidial fatty acid synthase (ptFAS) system
Species: Spirodela polyrhiza
Database: MapMan bin assignment (PLAZA 5.0)
Identifier: 5.1.4
Parent bin: Lipid metabolism > fatty acid biosynthesis
Child terms with annotated genes: Lipid metabolism > fatty acid biosynthesis > plastidial fatty acid synthase (ptFAS) system > acyl carrier protein (ptACP) (3); Lipid metabolism > fatty acid biosynthesis > plastidial fatty acid synthase (ptFAS) system > ketoacyl-ACP synthase (ptKAS) activities (4); Lipid metabolism > fatty acid biosynthesis > plastidial fatty acid synthase (ptFAS) system > hydroxyacyl-ACP dehydratase (ptHD) (1); Lipid metabolism > fatty acid biosynthesis > plastidial fatty acid synthase (ptFAS) system > ketoacyl-ACP reductase (KAR) (1); Lipid metabolism > fatty acid biosynthesis > plastidial fatty acid synthase (ptFAS) system > enoyl-ACP reductase (ER) (2); Lipid metabolism > fatty acid biosynthesis > plastidial fatty acid synthase (ptFAS) system > elongation of exogenous fatty acid chains (1); Lipid metabolism > fatty acid biosynthesis > plastidial fatty acid synthase (ptFAS) system > termination of fatty acid chains (4)

Lipid metabolism > fatty acid biosynthesis > plastidial fatty acid synthase (ptFAS) system > acyl carrier protein (ptACP) (3):
- Spipo0G0087500
- Spipo22G0010600
- Spipo3G0042500

Lipid metabolism > fatty acid biosynthesis > plastidial fatty acid synthase (ptFAS) system > ketoacyl-ACP synthase (ptKAS) activities (4):
- Spipo7G0061000
- Spipo0G0033200
- Spipo1G0028400
- Spipo17G0041300

Lipid metabolism > fatty acid biosynthesis > plastidial fatty acid synthase (ptFAS) system > hydroxyacyl-ACP dehydratase (ptHD) (1):
- Spipo10G0034500

Lipid metabolism > fatty acid biosynthesis > plastidial fatty acid synthase (ptFAS) system > ketoacyl-ACP reductase (KAR) (1):
Spipo7G0067500

Lipid metabolism > fatty acid biosynthesis > plastidial fatty acid synthase (ptFAS) system > enoyl-ACP reductase (ER) (2):
Spipo0G0076600, Spipo10G0020200

Lipid metabolism > fatty acid biosynthesis > plastidial fatty acid synthase (ptFAS) system > elongation of exogenous fatty acid chains (1):
Spipo4G0047900

Lipid metabolism > fatty acid biosynthesis > plastidial fatty acid synthase (ptFAS) system > termination of fatty acid chains (4):
- Spipo21G0008900
- Spipo27G0017100
- Spipo4G0050900
- Spipo7G0045800
